A KEGG organism pathway
Organism: Ostrinia furnacalis (Asian corn borer) (Eukaryotes > Animals > Insects > Lepidoptera)
Genes are placed on KEGG's reference pathway by orthology. The organism may not use every step.

[Reactions]
- Dolichyl phosphate D-mannose + [Protein]-L-serine => (Man)1 (Ser/Thr)1. Dolichyl phosphate D-mannose + [Protein]-L-serine <=> Dolichyl phosphate + G13027 (R07620, EC 2.4.1.109). Catalysed by dolichyl-phosphate-mannose-protein mannosyltransferase: rt (114363943), twisted (114364744).
- (GalNAc)1 (GlcNAc)1 (Man)1 (Rib-ol)1 (P)2 (Ser/Thr)1 => (GalNAc)1 (GlcNAc)1 (Man)1 (Rib-ol)2 (P)3 (Ser/Thr)1. G13093 + CDP-ribitol <=> G13094 + CMP (R12295, EC 2.7.8.-). Catalysed by fukutin-related protein: 114364822.
- (GalNAc)1 (GlcNAc)1 (Man)1 (Rib-ol)2 (Xyl)1 (P)3 (Ser/Thr)1 => (GalNAc)1 (GlcA)1 (GlcNAc)1 (Man)1 (Rib-ol)2 (Xyl)1 (P)3 (Ser/Thr)1. G13095 + UDP-D-glucuronate <=> G13096 + UDP (R12296, EC 2.4.1.-). Catalysed by beta-1,4-glucuronyltransferase 1: 114354769.
- (GalNAc)1 (GlcA)1 (GlcNAc)1 (Man)1 (Rib-ol)2 (Xyl)1 (P)3 (Ser/Thr)1 => (GalNAc)1 (GlcA)1 (GlcNAc)1 (Man)1 (Rib-ol)2 (Xyl)2 (P)3 (Ser/Thr)1. G13096 + UDP-D-xylose <=> G13097 + UDP (R12297, EC 2.4.2.-). Catalysed by glycosyltransferase-like protein LARGE: 114361844.
- (GalNAc)1 (GlcA)1 (GlcNAc)1 (Man)1 (Rib-ol)2 (Xyl)2 (P)3 (Ser/Thr)1 => (GalNAc)1 (GlcA)2 (GlcNAc)1 (Man)1 (Rib-ol)2 (Xyl)2 (P)3 (Ser/Thr)1. G13097 + UDP-D-glucuronate <=> G13098 + UDP (R12298, EC 2.4.1.-). Catalysed by glycosyltransferase-like protein LARGE: 114361844.

This pathway is Mannose type O-glycan biosynthesis - Ostrinia furnacalis (Asian corn borer).
KEGG pathway ofu00515
Class: Metabolism > Glycan biosynthesis and metabolism
